Malonyl-CoA biosynthesis in Novosphingobium barchaimii LL02

Class: Lipid metabolism. Proteins placed by automatic annotation (unreviewed entries).

Sub-pathway: malonyl-CoA from acetyl-CoA
Step 1 of 1: biotin carboxylase (EC 6.3.4.14). Genes: V474_05405 (A0A0J8A605)
  N(6)-biotinyl-L-lysyl-[protein] + hydrogencarbonate + ATP = N(6)-carboxybiotinyl-L-lysyl-[protein] + ADP + phosphate + H(+) [RHEA:13501]
Step 1 of 1: acetyl-CoA carboxytransferase (EC 2.1.3.15). Genes: accD (V474_05415, A0A0J7XG93), accA (V474_05400, A0A0J7XGL9)
  N(6)-carboxybiotinyl-L-lysyl-[protein] + acetyl-CoA = N(6)-biotinyl-L-lysyl-[protein] + malonyl-CoA [RHEA:54728]
